Organism: Asparagus officinalis
Source: MapMan bin assignment (PLAZA 5.0)

Genes assigned to this bin (1):
- evm.TU.AsparagusV1_02.880.V1.1

MapMan bin: Multi-process regulation > phosphatidylinositol and inositol phosphate system > degradation > phosphatidylinositol 3-phosphate phosphatase (MTM)
Identifier: 27.5.2.6
Parent bin: Multi-process regulation > phosphatidylinositol and inositol phosphate system > degradation
